L-ascorbate biosynthesis I (L-galactose pathway)

Organism: Lactuca sativa
Source: LettuceCyc enzyme list, placed on PMN pathways by enzyme name (computationally predicted pathway/genome database)

Identifier: PWY-882
Synonyms: vitamin C biosynthesis; ascorbic acid biosynthesis; L-ascorbic acid biosynthesis I; Smirnoff-Wheeler pathway
Pathway class: Ascorbate Biosynthesis
Evidence in the reference record: computational

Summary (from the reference record of this pathway):
Ascorbate (vitamin C) is an important antioxidant and an enzyme cofactor. Higher plants and higher animals (but not humans) can synthesize ascorbate. Plants provide the major dietary vitamin C source for humans. The plant ascorbate biosynthesis pathways have only been recently proposed. They differ from what was found in mammals. About the different routes of ascorbate biosynthesis in plants: The existence of alternative routes in plants and the contribution of each route to ascorbate biosynthesis in vivo have been under debate. Wheeler et al originally proposed a so called linear L-galactose pathway (depicted here) that will require PMI (phosphomannose isomerase), PMM (phosphomannomutase) and VTC1 (GDP-D-mannose pyrophosphorylase) among the others [PMID 9620799]. The failure of detecting PMI activity in many plants in the past has prompted the search for alternative routes and the subsequent proposal of the L-gulose pathway (see L-ascorbate biosynthesis II (plants, L-gulose pathway)) [PMID 12954627], VTC2 cycle (see VTC2 cycle) [PMID 17485667], and extended VTC2 cycle (see extended VTC2 cycle) [PMID 17950389]. However, the recent detection of PMI activity in Arabidopsis, the lower ascorbate contents observed in a PMI silencing line of tobacco, and conversely the higher ascorbate contents obtained in a PMI over-expressing line, and the lower ascorbate levels in the Arabidopsis VTC1 mutants all argue in favor of the linear L-galactose pathway (reviewed in [PMID 18824398]). Another controversial is on VTC2/VTC5. Two activities of VTC2 have been reported, GDP-L-galactose phosphorylase and GDP-L-galactose: hexose-1-P guanylyltransferase. One study suggested the major activity of VTC2 being the guanylyltransferase activity [PMID 17485667], whereas another study suggested phosphorylase being the major activity of VTC2 [PMID 17462988]. The guanylyltransferase activity is critical for the VTC2 cycle and the extended VTC2 cycle. Nonetheless, both activities lead to the formation of L-galactose-1-P, an intermediate in the L-galactose pathway. Arabidopsis double mutants of VTC2/VTC5 are seedling lethal, which can be rescued by supplementation with L-galactose [PMID 17877701]. It demonstrates that the L-galactose pathway is a critical source of ascorbate, at least in Arabidopsis. The extended VTC2 cycle, includes an extra yet unidentified enzyme in comparison with the VTC2 cycle. The putative GDP-D-mannose 2"-epimerase catalyzes the reversible conversion of GDP-D-glucose to GDP-D-mannose. GDP-D-glucose, that can be formed by VTC2, strongly inhibits the GDP-D-mannose 3",5"-epimerase, another enzyme in the VTC2 cycle. Thus, the conversion of the "toxic" GDP-D-glucose by the extended VTC2 cycle puts the pathway in favor over the original VTC2 cycle (reviewed in [PMID 17950389]). In addition, the extended VTC2 cycle can make direct use of D-glucose-1-P which is derived from photosynthesis. The intermediate GDP-sugars in ascorbate biosynthesis are also substrates for cell wall polysaccharides and protein glycosylation. Regulation of ascorbate biosynthesis: Ascorabte biosynthesis is regulated at multiple levels (reviewed in [PMID 18824398]). Jasmonates, which have been shown to increase ascorbate levels in Arabidopsis, were found to induce expression of several genes in the ascorbate biosynthesis pathway, including VTC1, GME (GDP-D-mannose 3",5"-epimerase), and VTC2/VTC5. In addition, VTC2/VTC5, VTC4 (L-galactose-1-P phosphatase), and L-galactono-1,4-lactone dehydrogenase which catalyzes the last step of the L-galactose pathway, were shown regulated by light. The enzyme activity of GME was found under feedback inhibition. Feedback inhibition of VTC2, not at the enzyme activity level, were indicated at the transcriptional level. Experiments with Arabidopsis cell suspension culture indicate that the rate limiting step in ascorbate biosynthesis occurs between D-mannose and L-galactose [PMID 10517845, 16413588]. GME possibly catalyzes the rate limiting step in this pathway [PMID 16413588].

Steps:
1. β-D-fructofuranose 6-phosphate <=> D-mannopyranose 6-phosphate (EC 5.3.1.8; MANNPISOM-RXN)
   enzyme: mannose-6-phosphate isomerase, encoded by LSAT_1_V5_GN_2_109180, LSAT_1_V5_GN_4_154001, LSAT_1_V5_GN_6_7841, LSAT_1_V5_GN_3_79700
2. D-mannopyranose 6-phosphate => α-D-mannose 1-phosphate (EC 5.4.2.8; PHOSMANMUT-RXN)
   enzyme: phosphomannomutase, encoded by LSAT_1_V5_GN_7_5261, LSAT_1_V5_GN_3_55461, LSAT_1_V5_GN_2_112341
3. H+ + α-D-mannose 1-phosphate + GTP => GDP-α-D-mannose + diphosphate (EC 2.7.7.13; 2.7.7.13-RXN)
   enzyme: mannose-1-phosphate guanylyltransferase, encoded by LSAT_1_V5_GN_4_180561, LSAT_1_V5_GN_2_117921, LSAT_1_V5_GN_4_73600, LSAT_1_V5_GN_9_63521
4. GDP-α-D-mannose <=> GDP-β-L-galactose (EC 5.1.3.18; RXN-1882)
   enzyme: GDP-D-mannose:GDP-L-gulose epimerase, encoded by LSAT_1_V5_GN_3_123981
5. GDP-β-L-galactose + phosphate => H+ + GDP + β-L-galactose 1-phosphate (EC 2.7.7.69; RXNQT-4141)
   enzyme: GDP-L-galactose phosphorylase, encoded by LSAT_1_V5_GN_5_3140, LSAT_1_V5_GN_7_113861
6. β-L-galactose 1-phosphate + H2O => L-galactopyranose + phosphate (EC 3.1.3.93; RXNQT-4142)
   enzyme: L-galactose 1-phosphate phosphatase, encoded by LSAT_1_V5_GN_4_63300, LSAT_1_V5_GN_9_107961
7. L-galactopyranose + NAD+ => H+ + L-galactono-1,4-lactone + NADH (EC 1.1.1.316; RXN-1884)
   enzyme: L-galactose dehydrogenase, encoded by LSAT_1_V5_GN_9_114260
8. 2 oxidized c-type cytochrome + L-galactono-1,4-lactone => L-ascorbate + 2 reduced c-type cytochrome + 3 H+ (EC 1.3.2.3; GALACTONOLACTONE-DEHYDROGENASE-RXN)
   enzyme: L-galactono-1,4-lactone dehydrogenase, encoded by LSAT_1_V5_GN_5_159221

Genes (18): LSAT_1_V5_GN_2_109180, LSAT_1_V5_GN_4_154001, LSAT_1_V5_GN_6_7841, LSAT_1_V5_GN_3_79700, LSAT_1_V5_GN_7_5261, LSAT_1_V5_GN_3_55461, LSAT_1_V5_GN_2_112341, LSAT_1_V5_GN_4_180561, LSAT_1_V5_GN_2_117921, LSAT_1_V5_GN_4_73600, LSAT_1_V5_GN_9_63521, LSAT_1_V5_GN_3_123981, LSAT_1_V5_GN_5_3140, LSAT_1_V5_GN_7_113861, LSAT_1_V5_GN_4_63300, LSAT_1_V5_GN_9_107961, LSAT_1_V5_GN_9_114260, LSAT_1_V5_GN_5_159221
